MapMan bin: DNA damage response > DNA repair mechanisms > base excision repair (BER) > apurinic/apyrimidinic (AP) endonuclease activities
Species: Cyanidioschyzon merolae
Database: MapMan bin assignment (Mercator4 X4, Ensembl Plants 39)
Identifier: 14.5.2.10
Parent bin: DNA damage response > DNA repair mechanisms > base excision repair (BER)
Child terms with annotated genes: DNA damage response > DNA repair mechanisms > base excision repair (BER) > apurinic/apyrimidinic (AP) endonuclease activities > ARP AP-endonuclease (2)

DNA damage response > DNA repair mechanisms > base excision repair (BER) > apurinic/apyrimidinic (AP) endonuclease activities > ARP AP-endonuclease (2):
CYME_CMG142C, CYME_CML016C
